Polypeptide chain elongation in Geospiza fortis

Class: Protein biosynthesis. Proteins placed by automatic annotation (unreviewed entries).

Member: protein-synthesizing GTPase (EC 3.6.5.3). Genes: GFM1 (A0A8N5HWH5)
  GTP + H2O = GDP + phosphate + H(+) [RHEA:19669]
